Tryptophan metabolism in Psychrobacter sp. (strain PRwf-1)
Subsystem of Path2Models BMID000000141787, a genome-scale metabolic model of Psychrobacter sp. (strain PRwf-1). It holds 19 reactions and 21 genes.
The model assigns no subsystems; reactions are grouped by the KEGG pathway of their KEGG reaction, so a group may be only a fragment of its pathway. Arrows are two-way because the pipeline did not curate directions.

1. (S)-3-Hydroxybutanoyl-CoA hydro-lyase (MNXR1863_i), EC 4.2.1.-, 4.2.1.116, 4.2.1.17, 4.2.1.55
   H2O + crotonoyl-CoA(4-) ⇌ (S)-3-hydroxybutanoyl-CoA(4-)  (intracellular)
   Genes: PsycPRwf_1185 or PsycPRwf_2100 or MetaCyc_GHZF_303_MONOMER or MetaCyc_GHZF_921_MONOMER or MetaCyc_GHZF_1102_MONOMER or MetaCyc_GHZF_2114_MONOMER
   KEGG R03026

2. (S)-3-Hydroxybutanoyl-CoA:NAD+ oxidoreductase (MNXR2899_i), EC 1.1.1.157, 1.1.1.211, 1.1.1.35
   H(+) + NADH(2-) + acetoacetyl-CoA(4-) ⇌ (S)-3-hydroxybutanoyl-CoA(4-) + NAD(+)  (intracellular)
   Genes: PsycPRwf_1185 or PsycPRwf_2100
   KEGG R01975

3. 2-oxoadipate dehydrogenase complex (MNXR103_i), EC 1.2.1.52, 1.2.4.2, 1.8.1.4, 2.3.1.61
   CoA + 2-oxoadipate(2-) + NAD(+) ⇌ NADH(2-) + CO(2) + glutaryl-CoA(5-)  (intracellular)
   Genes: PsycPRwf_0266
   KEGG R01933

4. Glutaryl-CoA:(acceptor) 2,3-oxidoreductase (decarboxylating) (MNXR58248_i), EC 1.3.8.6, 1.3.99.7
   CO(2) + crotonoyl-CoA(4-) + a reduced electron-transfer flavoprotein ⇌ Electron-transferring flavoprotein + glutaryl-CoA(5-)  (intracellular)
   Genes: PsycPRwf_1536
   KEGG R02488

5. 3-(indol-3-yl)pyruvate carboxy-lyase [(2-indol-3-yl)acetaldehyde-forming] (MNXR3106_i), EC 4.1.1.43, 4.1.1.74
   H(+) + 3-(indol-3-yl)pyruvate ⇌ CO(2) + indole-3-acetaldehyde  (intracellular)
   Genes: PsycPRwf_2362
   KEGG R01974

6. L-tryptophan:oxygen 2-oxidoreductase (decarboxylating) (MNXR7538_i), EC 1.13.12.3
   dioxygen + L-tryptophan zwitterion ⇌ CO(2) + H2O + indole-3-acetamide  (intracellular)
   KEGG R00679

7. Indole-3-acetamide amidohydrolase (MNXR55042_i), EC 3.5.1.4
   H2O + indole-3-acetamide ⇌ NH4(+) + indole-3-acetate  (intracellular)
   Genes: MetaCyc_GHZF_633_MONOMER or MetaCyc_GHZF_428_MONOMER
   KEGG R03096

8. Indole-3-acetaldehyde:NAD+ oxidoreductase (MNXR654_i), EC 1.2.1.3
   H2O + indole-3-acetaldehyde + NAD(+) ⇌ 2 H(+) + NADH(2-) + indole-3-acetate  (intracellular)
   Genes: PsycPRwf_1192 or PsycPRwf_1240
   KEGG R02678

9. 3-Indoleacetonitrile aminohydrolase (MNXR3912_i), EC 3.5.5.1
   H(+) + indole-3-acetonitrile + 2 H2O ⇌ H(+) + NH4(+) + indole-3-acetate  (intracellular)
   Genes: MetaCyc_GHZF_358_MONOMER or MetaCyc_GHZF_576_MONOMER
   KEGG R03093

10. 5-Hydroxykynurenamine:oxygen oxidoreductase(deaminating)(flavin-containing) (MNXR280_i), EC 1.4.3.4
   H2O + 5-hydroxykynurenamine + dioxygen ⇌ NH4(+) + H2O + hydrogen peroxide + quinoline-4,6-diol  (intracellular)
   Genes: PsycPRwf_2357
   KEGG R04908

11. 3-Hydroxykynurenamine:oxygen oxidoreductase(deaminating)(flavin-containing) (MNXR54910_i), EC 1.4.3.4
   dioxygen + 3-Hydroxykynurenamine ⇌ NH4(+) + hydrogen peroxide + quinoline-4,8-diol  (intracellular)
   Genes: PsycPRwf_2357
   KEGG R04907

12. 5-Hydroxytryptamine:oxygen oxidoreductase(deaminating)(flavin-containing) (MNXR276_i), EC 1.4.3.21, 1.4.3.22, 1.4.3.4
   H(+) + H2O + serotonin + dioxygen ⇌ H(+) + (5-hydroxyindol-3-yl)acetaldehyde + NH4(+) + hydrogen peroxide  (intracellular)
   Genes: PsycPRwf_2357
   KEGG R02908

13. 5-Hydroxyindoleacetaldehyde:NAD+ oxidoreductase (MNXR275_i), EC 1.2.1.3
   2 H(+) + NADH(2-) + (5-hydroxyindol-3-yl)acetate ⇌ (5-hydroxyindol-3-yl)acetaldehyde + H2O + NAD(+)  (intracellular)
   Genes: PsycPRwf_1192 or PsycPRwf_1240
   KEGG R04903

14. 5-hydroxyindoleacetaldehyde:oxygen oxidoreductase (MNXR274_i), EC 1.2.3.1
   H(+) + (5-hydroxyindol-3-yl)acetate + hydrogen peroxide ⇌ (5-hydroxyindol-3-yl)acetaldehyde + H2O + dioxygen  (intracellular)
   Genes: PsycPRwf_1192 or PsycPRwf_1240
   KEGG R04904

15. R02670 (MNXR46091_i), EC 1.11.1.21, 1.11.1.6
   2 H(+) + 2 hydrogen peroxide + 2 superoxide + Cinnavalininate ⇌ 2 3-hydroxyanthranilate + 4 dioxygen  (intracellular)
   Genes: PsycPRwf_0656 or PsycPRwf_1836
   KEGG R02670

16. Tryptamine:oxygen oxidoreductase(deaminating) (MNXR5148_i), EC 1.4.3.21, 1.4.3.22, 1.4.3.4
   H(+) + H2O + dioxygen + tryptaminium ⇌ H(+) + NH4(+) + hydrogen peroxide + indole-3-acetaldehyde  (intracellular)
   Genes: PsycPRwf_2357
   KEGG R02173

17. Indole-3-acetamide hydro-lyase (MNXR15529_i), EC 4.2.1.84
   indole-3-acetamide ⇌ indole-3-acetonitrile + H2O  (intracellular)
   KEGG R04020

18. Acetyl-CoA:acetyl-CoA C-acetyltransferase (MNXR341_i), EC 2.3.1.16, 2.3.1.9
   CoA + acetoacetyl-CoA(4-) ⇌ 2 acetyl-CoA(4-)  (intracellular)
   Genes: PsycPRwf_1186 or PsycPRwf_1390 or PsycPRwf_2011
   KEGG R00238

19. R04293 (MNXR4558_i)
   H2O + quinolinate(2-) ⇌ cis,cis-2-amino-3-(3-oxoprop-1-enyl)but-2-enedioate  (intracellular)
   KEGG R04293